Organism: Texcoconibacillus texcoconensis. Proteins placed by automatic annotation (unreviewed entries).

Member: 7-cyano-7-deazaguanine synthase (EC 6.3.4.20). Genes: queC (HNQ41_003091, A0A840QUA4)
  7-carboxy-7-carbaguanine + NH4(+) + 2 ATP = 7-cyano-7-carbaguanine + 2 AMP + 2 diphosphate + 2 H(+) [RHEA:27982]

Pathway: 7-cyano-7-deazaguanine biosynthesis (purine metabolism) in Texcoconibacillus texcoconensis.
